Organism: Vreelandella sulfidaeris. Proteins placed by automatic annotation (unreviewed entries).

Sub-pathway: KDO(2)-lipid A from CMP-3-deoxy-D-manno-octulosonate and lipid IV(A)
Step 3 of 4: Kdo2-lipid IVA acyltransferase (EC 2.3.1.241). Genes: lpxL (DQ400_07560, A0A365TQK5)
  an alpha-Kdo-(2->4)-alpha-Kdo-(2->6)-lipid IVA + a fatty acyl-[ACP] = an alpha-Kdo-(2->4)-alpha-Kdo-(2->6)-(acyl)-lipid IVA + holo-[ACP] [RHEA:69396]

Not placed at a step:
Other members. Genes: acpP (DQ400_01945, A0A365TTT3)

Pathway: KDO(2)-lipid A biosynthesis (glycolipid biosynthesis) in Vreelandella sulfidaeris.
